# A0A8I6AM23
Organism: Rattus norvegicus (translated from human by orthology)
Modification: phosphorylation

Substrates and sites (the sources may list a subunit or partner of the modifying enzyme):
1. Irs1: Tyr608 [HPRD, KEA, PhosphoSite, phosphoELM; PMID 11162588, 12220227, 15001544]; Tyr628 [HPRD, KEA, PhosphoSite, phosphoELM; PMID 11162588, 15001544]
2. Q6LED0: Tyr42 [PhosphoSite]
3. Sh2b1: Tyr439 [phosphoELM]
4. Stat1: Tyr701 [HPRD, KEA, Li2012, PhosphoSite, REACH, RLIMS-P, SIGNOR, Sparser, dbPTM, phosphoELM; PMID 10918587, 10982844, 11294897, 11839738, 12637327, 12817007, 15322115, 7543024, 7657660, 7690989, 10748192, 11152457, 11438544, 7592750, 9355737, 11823427, 18989459, 19787091, 20006573, 20035788, 20087684, 21429244, 23257612, 25172371, 25386349, 30373602, 31876380, 32123171, 7504784, 19088846, 19534553, 14978237]
5. Stat3: Tyr705 [HPRD, KEA, NCI-PID, PhosphoSite, REACH, RLIMS-P, SIGNOR, Sparser, phosphoELM; PMID 10918587, 11294897, 11350938, 11940572, 12244095, 12576423, 12626508, 14551213, 16497976, 17016520, 17389395, 19901323, 8626374, 11429593, 11850821, 15592455, 8272872, 9083098, 9305919, 9566874, 9582023, 17595657, 18691551, 19723038, 22268811, 22905257, 22939972, 23218517, 23406316, 24501689, 25185686, 26260587, 29464030, 30143645, 32707998, 32788655, 33277798]
6. Stat5a: Tyr694 [PhosphoSite]